Organism: Sporolactobacillus terrae DRG1, genome GCF_004014985.1 (Bacilli); 10 of 16 orthologous groups of one pathway present.

- RpoA, DNA-directed RNA polymerase, alpha subunit/40 kD subunit (COG0202): C0679_RS00800 (WP_128165938.1, 314 aa)
- RpoB, DNA-directed RNA polymerase, beta subunit/140 kD subunit (COG0085): C0679_RS00615 (WP_028977333.1, 1173 aa)
- RpoC, DNA-directed RNA polymerase, beta' subunit/160 kD subunit (COG0086): C0679_RS00620 (WP_028977334.1, 1209 aa)
- RpoD, DNA-directed RNA polymerase, sigma subunit (sigma70/sigma32) (COG0568): C0679_RS09240 (WP_028976785.1, 368 aa)
- RpoE, DNA-directed RNA polymerase specialized sigma subunit, sigma24 family (COG1595): C0679_RS00095 (WP_028978153.1, 225 aa), C0679_RS00575 (WP_028977324.1, 215 aa), C0679_RS01150 (WP_128165954.1, 192 aa), C0679_RS02760 (WP_164875463.1, 198 aa)
- RpoE, DNA-directed RNA polymerase, delta subunit (COG3343): C0679_RS14050 (WP_028977544.1, 149 aa)
- RpoEps, DNA-dependent RNA polymerase auxiliary subunit epsilon (COG5503): C0679_RS05985 (WP_028977839.1, 69 aa)
- RpoN, DNA-directed RNA polymerase specialized sigma subunit, sigma54 homolog (COG1508): C0679_RS04710 (WP_128166416.1, 435 aa)
- RpoZ, DNA-directed RNA polymerase, subunit K/omega (COG1758): C0679_RS06370 (WP_028977911.1, 64 aa)
- FliA, DNA-directed RNA polymerase specialized sigma subunit (COG1191): C0679_RS05210 (WP_037562863.1, 252 aa), C0679_RS06720 (WP_223362480.1, 248 aa), C0679_RS13440 (WP_037582118.1, 262 aa)
Not found in this genome: RpoF (COG1460), RPB5 (COG2012), RPB7 (COG1095), RPB9 (COG1594), RPB11 (COG1761), RPC10 (COG1996)

Pathway or system: RNA polymerase.
